1-deoxy-D-xylulose 5-phosphate biosynthesis in Ruminococcus bovis

Class: Metabolic intermediate biosynthesis. Proteins placed by automatic annotation (unreviewed entries).

Sub-pathway: 1-deoxy-D-xylulose 5-phosphate from D-glyceraldehyde 3-phosphate and pyruvate
Step 1 of 1: 1-deoxy-D-xylulose-5-phosphate synthase (EC 2.2.1.7). Genes: dxs (E5Z56_09180, A0A4P8XWJ5)
  D-glyceraldehyde 3-phosphate + pyruvate + H(+) = 1-deoxy-D-xylulose 5-phosphate + CO2 [RHEA:12605]
